Redox homeostasis > glutathione-based redox regulation > glutathione degradation
Tarenaya hassleriana, MapMan bin assignment (PLAZA 5.0)

Identifier: 10.3.2
Parent bin: Redox homeostasis > glutathione-based redox regulation
Child terms with annotated genes: Redox homeostasis > glutathione-based redox regulation > glutathione degradation > gamma-glutamyl cyclotransferase (3); Redox homeostasis > glutathione-based redox regulation > glutathione degradation > oxoprolinase (1); Redox homeostasis > glutathione-based redox regulation > glutathione degradation > deaminated-glutathione amidase (1)

Redox homeostasis > glutathione-based redox regulation > glutathione degradation > gamma-glutamyl cyclotransferase (3):
- THA.LOC104811222
- THA.LOC104813146
- THA.LOC104819923

Redox homeostasis > glutathione-based redox regulation > glutathione degradation > oxoprolinase (1):
- THA.LOC104823845

Redox homeostasis > glutathione-based redox regulation > glutathione degradation > deaminated-glutathione amidase (1):
THA.LOC104799365
